aerobic respiration I (cytochrome c)

Organism: Trifolium pratense
Source: RedcloverCyc enzyme list, placed on PMN pathways by enzyme name (computationally predicted pathway/genome database)

Reaction steps:
1. 5 H+ [in] + NADH [in] + a ubiquinone <=> 4 H+ [out] + NAD+ [in] + a ubiquinol (EC 7.1.1.2; NADH-DEHYDROG-A-RXN; location: inner membrane (sensu Gram-negative Bacteria))
   enzyme: NADH:ubiquinone oxidoreductase (H+-transporting), encoded by TP57577_TGAC_V2_GENE37210, TP57577_TGAC_V2_GENE23206, TP57577_TGAC_V2_GENE23640, TP57577_TGAC_V2_GENE31189, TP57577_TGAC_V2_GENE9877, TP57577_TGAC_V2_GENE9881, TP57577_TGAC_V2_GENE28924, TP57577_TGAC_V2_GENE35334, TP57577_TGAC_V2_GENE11272, TP57577_TGAC_V2_GENE18511, TP57577_TGAC_V2_GENE18514, TP57577_TGAC_V2_GENE3591, TP57577_TGAC_V2_GENE37240, TP57577_TGAC_V2_GENE24771, TP57577_TGAC_V2_GENE21516, TP57577_TGAC_V2_GENE40481, TP57577_TGAC_V2_GENE31018, TP57577_TGAC_V2_GENE17376, TP57577_TGAC_V2_GENE24266, TP57577_TGAC_V2_GENE8538, TP57577_TGAC_V2_GENE22491, TP57577_TGAC_V2_GENE39966, TP57577_TGAC_V2_GENE9766, TP57577_TGAC_V2_GENE10599, TP57577_TGAC_V2_GENE39971, TP57577_TGAC_V2_GENE9467, TP57577_TGAC_V2_GENE18545, TP57577_TGAC_V2_GENE40153, TP57577_TGAC_V2_GENE20185, TP57577_TGAC_V2_GENE28320, TP57577_TGAC_V2_GENE2371, TP57577_TGAC_V2_GENE21357, TP57577_TGAC_V2_GENE5902, TP57577_TGAC_V2_GENE32909, TP57577_TGAC_V2_GENE18971, TP57577_TGAC_V2_GENE74, TP57577_TGAC_V2_GENE7441, TP57577_TGAC_V2_GENE25632, TP57577_TGAC_V2_GENE34164, TP57577_TGAC_V2_GENE36115, TP57577_TGAC_V2_GENE27391, TP57577_TGAC_V2_GENE39041, TP57577_TGAC_V2_GENE12817, TP57577_TGAC_V2_GENE9599, TP57577_TGAC_V2_GENE779, TP57577_TGAC_V2_GENE29698, TP57577_TGAC_V2_GENE6953, TP57577_TGAC_V2_GENE4015, TP57577_TGAC_V2_GENE17236, TP57577_TGAC_V2_GENE2488, TP57577_TGAC_V2_GENE26786, TP57577_TGAC_V2_GENE17077, TP57577_TGAC_V2_GENE8456, TP57577_TGAC_V2_GENE11234, TP57577_TGAC_V2_GENE9361, TP57577_TGAC_V2_GENE27937, TP57577_TGAC_V2_GENE2499, TP57577_TGAC_V2_GENE20501, TP57577_TGAC_V2_GENE161, TP57577_TGAC_V2_GENE39738, TP57577_TGAC_V2_GENE38950, TP57577_TGAC_V2_GENE40193, TP57577_TGAC_V2_GENE33779, TP57577_TGAC_V2_GENE24765, TP57577_TGAC_V2_GENE25178, TP57577_TGAC_V2_GENE39428, TP57577_TGAC_V2_GENE15690, TP57577_TGAC_V2_GENE20383, TP57577_TGAC_V2_GENE27150, TP57577_TGAC_V2_GENE39758, TP57577_TGAC_V2_GENE40594, TP57577_TGAC_V2_GENE10700, TP57577_TGAC_V2_GENE30438
   enzyme: NADH:ubiquinone oxidoreductase, encoded by TP57577_TGAC_V2_GENE34573, TP57577_TGAC_V2_GENE32435, TP57577_TGAC_V2_GENE31808, TP57577_TGAC_V2_GENE21172, TP57577_TGAC_V2_GENE36739, TP57577_TGAC_V2_GENE25715, TP57577_TGAC_V2_GENE4670, TP57577_TGAC_V2_GENE523, TP57577_TGAC_V2_GENE37385, TP57577_TGAC_V2_GENE4633, TP57577_TGAC_V2_GENE21658, TP57577_TGAC_V2_GENE40292, TP57577_TGAC_V2_GENE15177
2. a ubiquinol + 2 oxidized c-type cytochrome [out] => 2 H+ [out] + a ubiquinone + 2 reduced c-type cytochrome [out] (EC 7.1.1.8; 1.10.2.2-RXN)
   enzyme: ubiquinol-cytochrome C oxidoreductase, encoded by TP57577_TGAC_V2_GENE27456, TP57577_TGAC_V2_GENE34529, TP57577_TGAC_V2_GENE7515, TP57577_TGAC_V2_GENE36555, TP57577_TGAC_V2_GENE27478, TP57577_TGAC_V2_GENE23131, TP57577_TGAC_V2_GENE1214
3. dioxygen [in] + 8 H+ [in] + 4 reduced c-type cytochrome [out] => 4 H+ [out] + 2 H2O [in] + 4 oxidized c-type cytochrome [out] (EC 7.1.1.9; CYTOCHROME-C-OXIDASE-RXN)
   enzyme: cytochrome c oxidase, encoded by TP57577_TGAC_V2_GENE22089, TP57577_TGAC_V2_GENE26624, TP57577_TGAC_V2_GENE16556, TP57577_TGAC_V2_GENE39510, TP57577_TGAC_V2_GENE31635, TP57577_TGAC_V2_GENE40273, TP57577_TGAC_V2_GENE29451, TP57577_TGAC_V2_GENE8477, TP57577_TGAC_V2_GENE22350, TP57577_TGAC_V2_GENE7777, TP57577_TGAC_V2_GENE9256, TP57577_TGAC_V2_GENE9265, TP57577_TGAC_V2_GENE12443, TP57577_TGAC_V2_GENE39033, TP57577_TGAC_V2_GENE29385, TP57577_TGAC_V2_GENE8955, TP57577_TGAC_V2_GENE34582, TP57577_TGAC_V2_GENE38179, TP57577_TGAC_V2_GENE39579, TP57577_TGAC_V2_GENE27730, TP57577_TGAC_V2_GENE4178, TP57577_TGAC_V2_GENE16726, TP57577_TGAC_V2_GENE14621, TP57577_TGAC_V2_GENE18575, TP57577_TGAC_V2_GENE13504, TP57577_TGAC_V2_GENE11368, TP57577_TGAC_V2_GENE15906, TP57577_TGAC_V2_GENE26847, TP57577_TGAC_V2_GENE35504, TP57577_TGAC_V2_GENE37288, TP57577_TGAC_V2_GENE30642, TP57577_TGAC_V2_GENE24979, TP57577_TGAC_V2_GENE26575, TP57577_TGAC_V2_GENE10479, TP57577_TGAC_V2_GENE10487, TP57577_TGAC_V2_GENE32121, TP57577_TGAC_V2_GENE29772, TP57577_TGAC_V2_GENE9751, TP57577_TGAC_V2_GENE32340, TP57577_TGAC_V2_GENE117, TP57577_TGAC_V2_GENE14181, TP57577_TGAC_V2_GENE16727, TP57577_TGAC_V2_GENE14751, TP57577_TGAC_V2_GENE22339, TP57577_TGAC_V2_GENE34824, TP57577_TGAC_V2_GENE982, TP57577_TGAC_V2_GENE22781, TP57577_TGAC_V2_GENE4174, TP57577_TGAC_V2_GENE11580, TP57577_TGAC_V2_GENE13007, TP57577_TGAC_V2_GENE6581, TP57577_TGAC_V2_GENE35411, TP57577_TGAC_V2_GENE38039, TP57577_TGAC_V2_GENE32185, TP57577_TGAC_V2_GENE21347, TP57577_TGAC_V2_GENE9938, TP57577_TGAC_V2_GENE25889, TP57577_TGAC_V2_GENE1366, TP57577_TGAC_V2_GENE31609, TP57577_TGAC_V2_GENE4166, TP57577_TGAC_V2_GENE9752, TP57577_TGAC_V2_GENE12641, TP57577_TGAC_V2_GENE9544, TP57577_TGAC_V2_GENE3546, TP57577_TGAC_V2_GENE34044, TP57577_TGAC_V2_GENE32207, TP57577_TGAC_V2_GENE20804, TP57577_TGAC_V2_GENE3273, TP57577_TGAC_V2_GENE24548, TP57577_TGAC_V2_GENE37214, TP57577_TGAC_V2_GENE34047, TP57577_TGAC_V2_GENE32454, TP57577_TGAC_V2_GENE29859, TP57577_TGAC_V2_GENE39852, TP57577_TGAC_V2_GENE13771, TP57577_TGAC_V2_GENE13358, TP57577_TGAC_V2_GENE13364, TP57577_TGAC_V2_GENE16639, TP57577_TGAC_V2_GENE29127, TP57577_TGAC_V2_GENE6005, TP57577_TGAC_V2_GENE9348, TP57577_TGAC_V2_GENE19584, TP57577_TGAC_V2_GENE18745, TP57577_TGAC_V2_GENE39370, TP57577_TGAC_V2_GENE25100, TP57577_TGAC_V2_GENE26669, TP57577_TGAC_V2_GENE32546, TP57577_TGAC_V2_GENE26678, TP57577_TGAC_V2_GENE40611, TP57577_TGAC_V2_GENE7783, TP57577_TGAC_V2_GENE7785, TP57577_TGAC_V2_GENE19924, TP57577_TGAC_V2_GENE34057, TP57577_TGAC_V2_GENE36728, TP57577_TGAC_V2_GENE37865, TP57577_TGAC_V2_GENE7807, TP57577_TGAC_V2_GENE26184, TP57577_TGAC_V2_GENE32744, TP57577_TGAC_V2_GENE21828, TP57577_TGAC_V2_GENE32018, TP57577_TGAC_V2_GENE33893, TP57577_TGAC_V2_GENE40367, TP57577_TGAC_V2_GENE34884, TP57577_TGAC_V2_GENE14530, TP57577_TGAC_V2_GENE14537, TP57577_TGAC_V2_GENE37994, TP57577_TGAC_V2_GENE12684, TP57577_TGAC_V2_GENE21317, TP57577_TGAC_V2_GENE13245, TP57577_TGAC_V2_GENE37976, TP57577_TGAC_V2_GENE22038, TP57577_TGAC_V2_GENE17334, TP57577_TGAC_V2_GENE39655, TP57577_TGAC_V2_GENE20655, TP57577_TGAC_V2_GENE33595, TP57577_TGAC_V2_GENE38033, TP57577_TGAC_V2_GENE21394, TP57577_TGAC_V2_GENE24879, TP57577_TGAC_V2_GENE32991, TP57577_TGAC_V2_GENE33166, TP57577_TGAC_V2_GENE15020, TP57577_TGAC_V2_GENE9475, TP57577_TGAC_V2_GENE21265, TP57577_TGAC_V2_GENE38031, TP57577_TGAC_V2_GENE26224, TP57577_TGAC_V2_GENE26268, TP57577_TGAC_V2_GENE24194, TP57577_TGAC_V2_GENE30381, TP57577_TGAC_V2_GENE22830, TP57577_TGAC_V2_GENE4012, TP57577_TGAC_V2_GENE38671, TP57577_TGAC_V2_GENE22715, TP57577_TGAC_V2_GENE24461, TP57577_TGAC_V2_GENE26208, TP57577_TGAC_V2_GENE37999, TP57577_TGAC_V2_GENE35440, TP57577_TGAC_V2_GENE25504, TP57577_TGAC_V2_GENE23875, TP57577_TGAC_V2_GENE25412, TP57577_TGAC_V2_GENE6296, TP57577_TGAC_V2_GENE9041, TP57577_TGAC_V2_GENE3359, TP57577_TGAC_V2_GENE22898, TP57577_TGAC_V2_GENE34147, TP57577_TGAC_V2_GENE38622, TP57577_TGAC_V2_GENE23953, TP57577_TGAC_V2_GENE5850, TP57577_TGAC_V2_GENE362, TP57577_TGAC_V2_GENE17907, TP57577_TGAC_V2_GENE1309, TP57577_TGAC_V2_GENE24168, TP57577_TGAC_V2_GENE30355, TP57577_TGAC_V2_GENE35581, TP57577_TGAC_V2_GENE34444, TP57577_TGAC_V2_GENE36368, TP57577_TGAC_V2_GENE39396, TP57577_TGAC_V2_GENE1116, TP57577_TGAC_V2_GENE15481, TP57577_TGAC_V2_GENE6304, TP57577_TGAC_V2_GENE32036, TP57577_TGAC_V2_GENE33599, TP57577_TGAC_V2_GENE4134, TP57577_TGAC_V2_GENE29776, TP57577_TGAC_V2_GENE12650, TP57577_TGAC_V2_GENE16089, TP57577_TGAC_V2_GENE23674, TP57577_TGAC_V2_GENE24291, TP57577_TGAC_V2_GENE39178, TP57577_TGAC_V2_GENE33477, TP57577_TGAC_V2_GENE9970, TP57577_TGAC_V2_GENE3044, TP57577_TGAC_V2_GENE17463, TP57577_TGAC_V2_GENE19202, TP57577_TGAC_V2_GENE13868, TP57577_TGAC_V2_GENE33453, TP57577_TGAC_V2_GENE25665, TP57577_TGAC_V2_GENE34116, TP57577_TGAC_V2_GENE12143, TP57577_TGAC_V2_GENE32775, TP57577_TGAC_V2_GENE29048, TP57577_TGAC_V2_GENE25512, TP57577_TGAC_V2_GENE38623, TP57577_TGAC_V2_GENE37840, TP57577_TGAC_V2_GENE39129, TP57577_TGAC_V2_GENE31493, TP57577_TGAC_V2_GENE12923, TP57577_TGAC_V2_GENE4102, TP57577_TGAC_V2_GENE8377, TP57577_TGAC_V2_GENE9620, TP57577_TGAC_V2_GENE26270, TP57577_TGAC_V2_GENE23592, TP57577_TGAC_V2_GENE23357, TP57577_TGAC_V2_GENE23385, TP57577_TGAC_V2_GENE28097, TP57577_TGAC_V2_GENE10350, TP57577_TGAC_V2_GENE14783, TP57577_TGAC_V2_GENE1972, TP57577_TGAC_V2_GENE2604, TP57577_TGAC_V2_GENE26315, TP57577_TGAC_V2_GENE6231, TP57577_TGAC_V2_GENE26781, TP57577_TGAC_V2_GENE17480, TP57577_TGAC_V2_GENE9573, TP57577_TGAC_V2_GENE3839, TP57577_TGAC_V2_GENE16689, TP57577_TGAC_V2_GENE38681, TP57577_TGAC_V2_GENE33236, TP57577_TGAC_V2_GENE23482, TP57577_TGAC_V2_GENE40265, TP57577_TGAC_V2_GENE28240, TP57577_TGAC_V2_GENE17675, TP57577_TGAC_V2_GENE2608, TP57577_TGAC_V2_GENE24205, TP57577_TGAC_V2_GENE25668, TP57577_TGAC_V2_GENE11842, TP57577_TGAC_V2_GENE5453, TP57577_TGAC_V2_GENE12186, TP57577_TGAC_V2_GENE30167, TP57577_TGAC_V2_GENE12262, TP57577_TGAC_V2_GENE5580, TP57577_TGAC_V2_GENE12723, TP57577_TGAC_V2_GENE33773, TP57577_TGAC_V2_GENE34145, TP57577_TGAC_V2_GENE26297, TP57577_TGAC_V2_GENE5512, TP57577_TGAC_V2_GENE9968, TP57577_TGAC_V2_GENE13328, TP57577_TGAC_V2_GENE24495, TP57577_TGAC_V2_GENE15555, TP57577_TGAC_V2_GENE4862, TP57577_TGAC_V2_GENE9955, TP57577_TGAC_V2_GENE23855, TP57577_TGAC_V2_GENE7600, TP57577_TGAC_V2_GENE28491, TP57577_TGAC_V2_GENE38677, TP57577_TGAC_V2_GENE24543, TP57577_TGAC_V2_GENE6328, TP57577_TGAC_V2_GENE10529, TP57577_TGAC_V2_GENE3080, TP57577_TGAC_V2_GENE8610, TP57577_TGAC_V2_GENE36879, TP57577_TGAC_V2_GENE12763, TP57577_TGAC_V2_GENE16240, TP57577_TGAC_V2_GENE27049, TP57577_TGAC_V2_GENE679, TP57577_TGAC_V2_GENE21572, TP57577_TGAC_V2_GENE11665, TP57577_TGAC_V2_GENE18468, TP57577_TGAC_V2_GENE34501, TP57577_TGAC_V2_GENE2208, TP57577_TGAC_V2_GENE36964, TP57577_TGAC_V2_GENE24366, TP57577_TGAC_V2_GENE38845, TP57577_TGAC_V2_GENE29670, TP57577_TGAC_V2_GENE28229, TP57577_TGAC_V2_GENE502, TP57577_TGAC_V2_GENE9856, TP57577_TGAC_V2_GENE3225, TP57577_TGAC_V2_GENE36055, TP57577_TGAC_V2_GENE14188, TP57577_TGAC_V2_GENE5825, TP57577_TGAC_V2_GENE34250, TP57577_TGAC_V2_GENE15320, TP57577_TGAC_V2_GENE10547, TP57577_TGAC_V2_GENE12093, TP57577_TGAC_V2_GENE15648, TP57577_TGAC_V2_GENE15295, TP57577_TGAC_V2_GENE28088, TP57577_TGAC_V2_GENE3994, TP57577_TGAC_V2_GENE14041, TP57577_TGAC_V2_GENE16340, TP57577_TGAC_V2_GENE6782, TP57577_TGAC_V2_GENE9908, TP57577_TGAC_V2_GENE12804, TP57577_TGAC_V2_GENE24418, TP57577_TGAC_V2_GENE281, TP57577_TGAC_V2_GENE19256, TP57577_TGAC_V2_GENE37328, TP57577_TGAC_V2_GENE16165, TP57577_TGAC_V2_GENE28461, TP57577_TGAC_V2_GENE29817, TP57577_TGAC_V2_GENE381, TP57577_TGAC_V2_GENE11897, TP57577_TGAC_V2_GENE19448, TP57577_TGAC_V2_GENE28507, TP57577_TGAC_V2_GENE31326, TP57577_TGAC_V2_GENE10732, TP57577_TGAC_V2_GENE25751, TP57577_TGAC_V2_GENE13571, TP57577_TGAC_V2_GENE36545, TP57577_TGAC_V2_GENE581, TP57577_TGAC_V2_GENE8992, TP57577_TGAC_V2_GENE5133, TP57577_TGAC_V2_GENE6798, TP57577_TGAC_V2_GENE9038, TP57577_TGAC_V2_GENE14960, TP57577_TGAC_V2_GENE12275, TP57577_TGAC_V2_GENE20322, TP57577_TGAC_V2_GENE22416, TP57577_TGAC_V2_GENE28944, TP57577_TGAC_V2_GENE32181, TP57577_TGAC_V2_GENE34325, TP57577_TGAC_V2_GENE6208
4. a ubiquinone + succinate [in] => a ubiquinol + fumarate [in] (EC 1.3.5.1; SUCCINATE-DEHYDROGENASE-UBIQUINONE-RXN; location: inner membrane (sensu Gram-negative Bacteria))
   enzyme: succinate:quinone oxidoreductase, encoded by TP57577_TGAC_V2_GENE38259, TP57577_TGAC_V2_GENE17706, TP57577_TGAC_V2_GENE27448, TP57577_TGAC_V2_GENE34987, TP57577_TGAC_V2_GENE15088

Genes (401): TP57577_TGAC_V2_GENE37210, TP57577_TGAC_V2_GENE23206, TP57577_TGAC_V2_GENE23640, TP57577_TGAC_V2_GENE31189, TP57577_TGAC_V2_GENE9877, TP57577_TGAC_V2_GENE9881, TP57577_TGAC_V2_GENE28924, TP57577_TGAC_V2_GENE35334, TP57577_TGAC_V2_GENE34573, TP57577_TGAC_V2_GENE11272, TP57577_TGAC_V2_GENE18511, TP57577_TGAC_V2_GENE18514, TP57577_TGAC_V2_GENE3591, TP57577_TGAC_V2_GENE37240, TP57577_TGAC_V2_GENE24771, TP57577_TGAC_V2_GENE21516, TP57577_TGAC_V2_GENE40481, TP57577_TGAC_V2_GENE31018, TP57577_TGAC_V2_GENE17376, TP57577_TGAC_V2_GENE24266, TP57577_TGAC_V2_GENE8538, TP57577_TGAC_V2_GENE22491, TP57577_TGAC_V2_GENE39966, TP57577_TGAC_V2_GENE9766, TP57577_TGAC_V2_GENE10599, TP57577_TGAC_V2_GENE32435, TP57577_TGAC_V2_GENE39971, TP57577_TGAC_V2_GENE31808, TP57577_TGAC_V2_GENE9467, TP57577_TGAC_V2_GENE18545, TP57577_TGAC_V2_GENE40153, TP57577_TGAC_V2_GENE20185, TP57577_TGAC_V2_GENE28320, TP57577_TGAC_V2_GENE2371, TP57577_TGAC_V2_GENE21357, TP57577_TGAC_V2_GENE5902, TP57577_TGAC_V2_GENE32909, TP57577_TGAC_V2_GENE18971, TP57577_TGAC_V2_GENE21172, TP57577_TGAC_V2_GENE74, TP57577_TGAC_V2_GENE7441, TP57577_TGAC_V2_GENE36739, TP57577_TGAC_V2_GENE25715, TP57577_TGAC_V2_GENE25632, TP57577_TGAC_V2_GENE34164, TP57577_TGAC_V2_GENE4670, TP57577_TGAC_V2_GENE36115, TP57577_TGAC_V2_GENE27391, TP57577_TGAC_V2_GENE39041, TP57577_TGAC_V2_GENE523, TP57577_TGAC_V2_GENE12817, TP57577_TGAC_V2_GENE9599, TP57577_TGAC_V2_GENE37385, TP57577_TGAC_V2_GENE779, TP57577_TGAC_V2_GENE4633, TP57577_TGAC_V2_GENE29698, TP57577_TGAC_V2_GENE6953, TP57577_TGAC_V2_GENE21658, TP57577_TGAC_V2_GENE4015, TP57577_TGAC_V2_GENE17236, TP57577_TGAC_V2_GENE40292, TP57577_TGAC_V2_GENE2488, TP57577_TGAC_V2_GENE26786, TP57577_TGAC_V2_GENE17077, TP57577_TGAC_V2_GENE8456, TP57577_TGAC_V2_GENE11234, TP57577_TGAC_V2_GENE9361, TP57577_TGAC_V2_GENE27937, TP57577_TGAC_V2_GENE2499, TP57577_TGAC_V2_GENE20501, TP57577_TGAC_V2_GENE161, TP57577_TGAC_V2_GENE39738, TP57577_TGAC_V2_GENE38950, TP57577_TGAC_V2_GENE40193, TP57577_TGAC_V2_GENE33779, TP57577_TGAC_V2_GENE24765, TP57577_TGAC_V2_GENE25178, TP57577_TGAC_V2_GENE39428, TP57577_TGAC_V2_GENE15690, TP57577_TGAC_V2_GENE20383, TP57577_TGAC_V2_GENE27150, TP57577_TGAC_V2_GENE39758, TP57577_TGAC_V2_GENE40594, TP57577_TGAC_V2_GENE10700, TP57577_TGAC_V2_GENE15177, TP57577_TGAC_V2_GENE30438, TP57577_TGAC_V2_GENE27456, TP57577_TGAC_V2_GENE34529, TP57577_TGAC_V2_GENE7515, TP57577_TGAC_V2_GENE36555, TP57577_TGAC_V2_GENE27478, TP57577_TGAC_V2_GENE23131, TP57577_TGAC_V2_GENE1214, TP57577_TGAC_V2_GENE22089, TP57577_TGAC_V2_GENE26624, TP57577_TGAC_V2_GENE16556, TP57577_TGAC_V2_GENE39510, TP57577_TGAC_V2_GENE31635, TP57577_TGAC_V2_GENE40273, TP57577_TGAC_V2_GENE29451, TP57577_TGAC_V2_GENE8477, TP57577_TGAC_V2_GENE22350, TP57577_TGAC_V2_GENE7777, TP57577_TGAC_V2_GENE9256, TP57577_TGAC_V2_GENE9265, TP57577_TGAC_V2_GENE12443, TP57577_TGAC_V2_GENE39033, TP57577_TGAC_V2_GENE29385, TP57577_TGAC_V2_GENE8955, TP57577_TGAC_V2_GENE34582, TP57577_TGAC_V2_GENE38179, TP57577_TGAC_V2_GENE39579, TP57577_TGAC_V2_GENE27730, TP57577_TGAC_V2_GENE4178, TP57577_TGAC_V2_GENE16726, TP57577_TGAC_V2_GENE14621, TP57577_TGAC_V2_GENE18575, TP57577_TGAC_V2_GENE13504, TP57577_TGAC_V2_GENE11368, TP57577_TGAC_V2_GENE15906, TP57577_TGAC_V2_GENE26847, TP57577_TGAC_V2_GENE35504, TP57577_TGAC_V2_GENE37288, TP57577_TGAC_V2_GENE30642, TP57577_TGAC_V2_GENE24979, TP57577_TGAC_V2_GENE26575, TP57577_TGAC_V2_GENE10479, TP57577_TGAC_V2_GENE10487, TP57577_TGAC_V2_GENE32121, TP57577_TGAC_V2_GENE29772, TP57577_TGAC_V2_GENE9751, TP57577_TGAC_V2_GENE32340, TP57577_TGAC_V2_GENE117, TP57577_TGAC_V2_GENE14181, TP57577_TGAC_V2_GENE16727, TP57577_TGAC_V2_GENE14751, TP57577_TGAC_V2_GENE22339, TP57577_TGAC_V2_GENE34824, TP57577_TGAC_V2_GENE982, TP57577_TGAC_V2_GENE22781, TP57577_TGAC_V2_GENE4174, TP57577_TGAC_V2_GENE11580, TP57577_TGAC_V2_GENE13007, TP57577_TGAC_V2_GENE6581, TP57577_TGAC_V2_GENE35411, TP57577_TGAC_V2_GENE38039, TP57577_TGAC_V2_GENE32185, TP57577_TGAC_V2_GENE21347, TP57577_TGAC_V2_GENE9938, TP57577_TGAC_V2_GENE25889, TP57577_TGAC_V2_GENE1366, TP57577_TGAC_V2_GENE31609, TP57577_TGAC_V2_GENE4166, TP57577_TGAC_V2_GENE9752, TP57577_TGAC_V2_GENE12641, TP57577_TGAC_V2_GENE9544, TP57577_TGAC_V2_GENE3546, TP57577_TGAC_V2_GENE34044, TP57577_TGAC_V2_GENE32207, TP57577_TGAC_V2_GENE20804, TP57577_TGAC_V2_GENE3273, TP57577_TGAC_V2_GENE24548, TP57577_TGAC_V2_GENE37214, TP57577_TGAC_V2_GENE34047, TP57577_TGAC_V2_GENE32454, TP57577_TGAC_V2_GENE29859, TP57577_TGAC_V2_GENE39852, TP57577_TGAC_V2_GENE13771, TP57577_TGAC_V2_GENE13358, TP57577_TGAC_V2_GENE13364, TP57577_TGAC_V2_GENE16639, TP57577_TGAC_V2_GENE29127, TP57577_TGAC_V2_GENE6005, TP57577_TGAC_V2_GENE9348, TP57577_TGAC_V2_GENE19584, TP57577_TGAC_V2_GENE18745, TP57577_TGAC_V2_GENE39370, TP57577_TGAC_V2_GENE25100, TP57577_TGAC_V2_GENE26669, TP57577_TGAC_V2_GENE32546, TP57577_TGAC_V2_GENE26678, TP57577_TGAC_V2_GENE40611, TP57577_TGAC_V2_GENE7783, TP57577_TGAC_V2_GENE7785, TP57577_TGAC_V2_GENE19924, TP57577_TGAC_V2_GENE34057, TP57577_TGAC_V2_GENE36728, TP57577_TGAC_V2_GENE37865, TP57577_TGAC_V2_GENE7807, TP57577_TGAC_V2_GENE26184, TP57577_TGAC_V2_GENE32744, TP57577_TGAC_V2_GENE21828, TP57577_TGAC_V2_GENE32018, TP57577_TGAC_V2_GENE33893, TP57577_TGAC_V2_GENE40367, TP57577_TGAC_V2_GENE34884, TP57577_TGAC_V2_GENE14530, TP57577_TGAC_V2_GENE14537, TP57577_TGAC_V2_GENE37994, TP57577_TGAC_V2_GENE12684, TP57577_TGAC_V2_GENE21317, TP57577_TGAC_V2_GENE13245, TP57577_TGAC_V2_GENE37976, TP57577_TGAC_V2_GENE22038, TP57577_TGAC_V2_GENE17334, TP57577_TGAC_V2_GENE39655, TP57577_TGAC_V2_GENE20655, TP57577_TGAC_V2_GENE33595, TP57577_TGAC_V2_GENE38033, TP57577_TGAC_V2_GENE21394, TP57577_TGAC_V2_GENE24879, TP57577_TGAC_V2_GENE32991, TP57577_TGAC_V2_GENE33166, TP57577_TGAC_V2_GENE15020, TP57577_TGAC_V2_GENE9475, TP57577_TGAC_V2_GENE21265, TP57577_TGAC_V2_GENE38031, TP57577_TGAC_V2_GENE26224, TP57577_TGAC_V2_GENE26268, TP57577_TGAC_V2_GENE24194, TP57577_TGAC_V2_GENE30381, TP57577_TGAC_V2_GENE22830, TP57577_TGAC_V2_GENE4012, TP57577_TGAC_V2_GENE38671, TP57577_TGAC_V2_GENE22715, TP57577_TGAC_V2_GENE24461, TP57577_TGAC_V2_GENE26208, TP57577_TGAC_V2_GENE37999, TP57577_TGAC_V2_GENE35440, TP57577_TGAC_V2_GENE25504, TP57577_TGAC_V2_GENE23875, TP57577_TGAC_V2_GENE25412, TP57577_TGAC_V2_GENE6296, TP57577_TGAC_V2_GENE9041, TP57577_TGAC_V2_GENE3359, TP57577_TGAC_V2_GENE22898, TP57577_TGAC_V2_GENE34147, TP57577_TGAC_V2_GENE38622, TP57577_TGAC_V2_GENE23953, TP57577_TGAC_V2_GENE5850, TP57577_TGAC_V2_GENE362, TP57577_TGAC_V2_GENE17907, TP57577_TGAC_V2_GENE1309, TP57577_TGAC_V2_GENE24168, TP57577_TGAC_V2_GENE30355, TP57577_TGAC_V2_GENE35581, TP57577_TGAC_V2_GENE34444, TP57577_TGAC_V2_GENE36368, TP57577_TGAC_V2_GENE39396, TP57577_TGAC_V2_GENE1116, TP57577_TGAC_V2_GENE15481, TP57577_TGAC_V2_GENE6304, TP57577_TGAC_V2_GENE32036, TP57577_TGAC_V2_GENE33599, TP57577_TGAC_V2_GENE4134, TP57577_TGAC_V2_GENE29776, TP57577_TGAC_V2_GENE12650, TP57577_TGAC_V2_GENE16089, TP57577_TGAC_V2_GENE23674, TP57577_TGAC_V2_GENE24291, TP57577_TGAC_V2_GENE39178, TP57577_TGAC_V2_GENE33477, TP57577_TGAC_V2_GENE9970, TP57577_TGAC_V2_GENE3044, TP57577_TGAC_V2_GENE17463, TP57577_TGAC_V2_GENE19202, TP57577_TGAC_V2_GENE13868, TP57577_TGAC_V2_GENE33453, TP57577_TGAC_V2_GENE25665, TP57577_TGAC_V2_GENE34116, TP57577_TGAC_V2_GENE12143, TP57577_TGAC_V2_GENE32775, TP57577_TGAC_V2_GENE29048, TP57577_TGAC_V2_GENE25512, TP57577_TGAC_V2_GENE38623, TP57577_TGAC_V2_GENE37840, TP57577_TGAC_V2_GENE39129, TP57577_TGAC_V2_GENE31493, TP57577_TGAC_V2_GENE12923, TP57577_TGAC_V2_GENE4102, TP57577_TGAC_V2_GENE8377, TP57577_TGAC_V2_GENE9620, TP57577_TGAC_V2_GENE26270, TP57577_TGAC_V2_GENE23592, TP57577_TGAC_V2_GENE23357, TP57577_TGAC_V2_GENE23385, TP57577_TGAC_V2_GENE28097, TP57577_TGAC_V2_GENE10350, TP57577_TGAC_V2_GENE14783, TP57577_TGAC_V2_GENE1972, TP57577_TGAC_V2_GENE2604, TP57577_TGAC_V2_GENE26315, TP57577_TGAC_V2_GENE6231, TP57577_TGAC_V2_GENE26781, TP57577_TGAC_V2_GENE17480, TP57577_TGAC_V2_GENE9573, TP57577_TGAC_V2_GENE3839, TP57577_TGAC_V2_GENE16689, TP57577_TGAC_V2_GENE38681, TP57577_TGAC_V2_GENE33236, TP57577_TGAC_V2_GENE23482, TP57577_TGAC_V2_GENE40265, TP57577_TGAC_V2_GENE28240, TP57577_TGAC_V2_GENE17675, TP57577_TGAC_V2_GENE2608, TP57577_TGAC_V2_GENE24205, TP57577_TGAC_V2_GENE25668, TP57577_TGAC_V2_GENE11842, TP57577_TGAC_V2_GENE5453, TP57577_TGAC_V2_GENE12186, TP57577_TGAC_V2_GENE30167, TP57577_TGAC_V2_GENE12262, TP57577_TGAC_V2_GENE5580, TP57577_TGAC_V2_GENE12723, TP57577_TGAC_V2_GENE33773, TP57577_TGAC_V2_GENE34145, TP57577_TGAC_V2_GENE26297, TP57577_TGAC_V2_GENE5512, TP57577_TGAC_V2_GENE9968, TP57577_TGAC_V2_GENE13328, TP57577_TGAC_V2_GENE24495, TP57577_TGAC_V2_GENE15555, TP57577_TGAC_V2_GENE4862, TP57577_TGAC_V2_GENE9955, TP57577_TGAC_V2_GENE23855, TP57577_TGAC_V2_GENE7600, TP57577_TGAC_V2_GENE28491, TP57577_TGAC_V2_GENE38677, TP57577_TGAC_V2_GENE24543, TP57577_TGAC_V2_GENE6328, TP57577_TGAC_V2_GENE10529, TP57577_TGAC_V2_GENE3080, TP57577_TGAC_V2_GENE8610, TP57577_TGAC_V2_GENE36879, TP57577_TGAC_V2_GENE12763, TP57577_TGAC_V2_GENE16240, TP57577_TGAC_V2_GENE27049, TP57577_TGAC_V2_GENE679, TP57577_TGAC_V2_GENE21572, TP57577_TGAC_V2_GENE11665, TP57577_TGAC_V2_GENE18468, TP57577_TGAC_V2_GENE34501, TP57577_TGAC_V2_GENE2208, TP57577_TGAC_V2_GENE36964, TP57577_TGAC_V2_GENE24366, TP57577_TGAC_V2_GENE38845, TP57577_TGAC_V2_GENE29670, TP57577_TGAC_V2_GENE28229, TP57577_TGAC_V2_GENE502, TP57577_TGAC_V2_GENE9856, TP57577_TGAC_V2_GENE3225, TP57577_TGAC_V2_GENE36055, TP57577_TGAC_V2_GENE14188, TP57577_TGAC_V2_GENE5825, TP57577_TGAC_V2_GENE34250, TP57577_TGAC_V2_GENE15320, TP57577_TGAC_V2_GENE10547, TP57577_TGAC_V2_GENE12093, TP57577_TGAC_V2_GENE15648, TP57577_TGAC_V2_GENE15295, TP57577_TGAC_V2_GENE28088, TP57577_TGAC_V2_GENE3994, TP57577_TGAC_V2_GENE14041, TP57577_TGAC_V2_GENE16340, TP57577_TGAC_V2_GENE6782, TP57577_TGAC_V2_GENE9908, TP57577_TGAC_V2_GENE12804, TP57577_TGAC_V2_GENE24418, TP57577_TGAC_V2_GENE281, TP57577_TGAC_V2_GENE19256, TP57577_TGAC_V2_GENE37328, TP57577_TGAC_V2_GENE16165, TP57577_TGAC_V2_GENE28461, TP57577_TGAC_V2_GENE29817, TP57577_TGAC_V2_GENE381, TP57577_TGAC_V2_GENE11897, TP57577_TGAC_V2_GENE19448, TP57577_TGAC_V2_GENE28507, TP57577_TGAC_V2_GENE31326, TP57577_TGAC_V2_GENE10732, TP57577_TGAC_V2_GENE25751, TP57577_TGAC_V2_GENE13571, TP57577_TGAC_V2_GENE36545, TP57577_TGAC_V2_GENE581, TP57577_TGAC_V2_GENE8992, TP57577_TGAC_V2_GENE5133, TP57577_TGAC_V2_GENE6798, TP57577_TGAC_V2_GENE9038, TP57577_TGAC_V2_GENE14960, TP57577_TGAC_V2_GENE12275, TP57577_TGAC_V2_GENE20322, TP57577_TGAC_V2_GENE22416, TP57577_TGAC_V2_GENE28944, TP57577_TGAC_V2_GENE32181, TP57577_TGAC_V2_GENE34325, TP57577_TGAC_V2_GENE6208, TP57577_TGAC_V2_GENE38259, TP57577_TGAC_V2_GENE17706, TP57577_TGAC_V2_GENE27448, TP57577_TGAC_V2_GENE34987, TP57577_TGAC_V2_GENE15088

Identifier: PWY-3781
Pathway class: Aerobic Respiration; Electron Transfer Chains
Evidence in the reference record: computational

Summary (from the reference record of this pathway):
NADH and FADH2 are formed in the glycolytic and TCA cycles. Each of these energy-rich molecules has a pair of electrons with high transfer potential. The free energy liberated during transfer of those electrons can be used for synthesizing ATP. This electron transfer is performed by a series of four large electron carriers complexes also known as complex I-IV (electron transport chain or respiratory chain), present in the inner mitochondrial membrane. These complexes facilitate the passage of electrons from lower to higher redox potentials. Of those complexes, complex I and II are involved in the oxidation of NADH and FADH2. The flow of electrons resulting from this oxidation causes protons to be pumped from the matrix side to the intermembrane space. This flow generates a proton-motive force composed of a pH gradient and a membrane potential. Those protons flow back into the matrix through various routes. Particularly, protons flow back through the ATP-synthesizing complex embedded in the mitochondrial membrane leading to the synthesis of ATP. Aerobic respiration combines the transport of electrons resulting from the oxidation of NADH and FADH2, paralleled with the creation of a proton gradient and accompanying membrane potential, leading to the synthesis of ATP.
